EMBL GEMs Lentzea albida DSM 44437: Histidine metabolism
Organism: Lentzea albida DSM 44437
17 reactions and 23 genes.
The model file names no subsystems; reactions are grouped by the subsystem or pathway that their identifiers have in BiGG, VMH, KEGG or MetaCyc, so a group may be only a fragment of its pathway.

- Allantoate + H2O <-> (-)-Ureidoglycolate + Urea in the cytosol. Allantoate amidinohydrolase  reversible (EC 3.5.3.4), encoded by WP_089917589.1.
- ATP + Alpha-D-Ribose 5-phosphate <-> AMP + H+ + 5-Phospho-alpha-D-ribose 1-diphosphate in the cytosol. Phosphoribosylpyrophosphate synthetase (EC 2.7.6.1), encoded by WP_089909249.1 or WP_089914940.1.
- ATP + 5-Phospho-alpha-D-ribose 1-diphosphate -> Diphosphate + 1-(5-Phosphoribosyl)-ATP in the cytosol. ATP phosphoribosyltransferase (EC 2.4.2.17), encoded by WP_089912080.1.
- H2O + 1-(5-Phosphoribosyl)-ATP -> H+ + Diphosphate + 1-(5-Phosphoribosyl)-AMP in the cytosol. Phosphoribosyl-ATP pyrophosphatase (EC 3.6.1.31), encoded by WP_089912086.1.
- H2O + 1-(5-Phosphoribosyl)-AMP -> 1-(5-Phosphoribosyl)-5-[(5-phosphoribosylamino)methylideneamino]imidazole-4-carboxamide in the cytosol. Phosphoribosyl-AMP cyclohydrolase (EC 3.5.4.19), encoded by WP_089917185.1.
- 1-(5-Phosphoribosyl)-5-[(5-phosphoribosylamino)methylideneamino]imidazole-4-carboxamide <-> 5-[(5-phospho-1-deoxyribulos-1-ylamino)methylideneamino]-1-(5-phosphoribosyl)imidazole-4-carboxamide in the cytosol. 1-(5-phosphoribosyl)-5-[(5-phosphoribosylamino)methylideneamino)imidazole-4-carboxamide isomerase (EC 5.3.1.16), encoded by WP_089917193.1.
- L-Glutamine + 5-[(5-phospho-1-deoxyribulos-1-ylamino)methylideneamino]-1-(5-phosphoribosyl)imidazole-4-carboxamide -> 5-Amino-1-(5-Phospho-D-ribosyl)imidazole-4-carboxamide + D-erythro-1-(Imidazol-4-yl)glycerol 3-phosphate + L-Glutamate + H+ in the cytosol. Imidazole-glycerol-3-phosphate synthase (EC 4.1.3.-), encoded by WP_089917190.1.
- D-erythro-1-(Imidazol-4-yl)glycerol 3-phosphate -> H2O + 3-(Imidazol-4-yl)-2-oxopropyl phosphate in the cytosol. Imidazoleglycerol-phosphate dehydratase (EC 4.2.1.19), encoded by WP_089917202.1.
- L-Glutamate + 3-(Imidazol-4-yl)-2-oxopropyl phosphate -> 2-Oxoglutarate + L-Histidinol phosphate in the cytosol. Histidinol-phosphate transaminase (EC 2.6.1.9), encoded by WP_089907859.1 or WP_089910046.1 or WP_089917204.1.
- H2O + L-Histidinol phosphate -> L-Histidinol + Phosphate in the cytosol. Histidinol-phosphatase (EC 3.1.3.15), encoded by WP_089914694.1 or WP_089927801.1.
- H2O + L-Histidinol + 2 NAD+ -> 3 H+ + L-Histidine + 2 NADH in the cytosol. Histidinol dehydrogenase (EC 1.1.1.23), encoded by WP_089917206.1.
- L-Histidine -> Ammonium + Urocanate in the cytosol. Histidase r (EC 4.3.1.3), encoded by WP_089916766.1 or WP_089922048.1 or WP_089926066.1 or WP_089927309.1.
- H2O + Urocanate -> 4-Imidazolone-5-propanoate in the cytosol. Urocanase (EC 4.2.1.49), encoded by WP_089927307.1.
- H2O + 4-Imidazolone-5-propanoate -> H+ + N-Formimidoyl-L-glutamate in the cytosol. Imidazolonepropionase (EC 3.5.2.7), encoded by WP_089922262.1 or WP_089927360.1.
- H+ + H2O + N-Formimidoyl-L-glutamate -> L-Glutamate + Formamide in the cytosol. Formimidoylglutamase (EC 3.5.3.8), no gene assigned.
- 2 H+ + H2O + N-Formimidoyl-L-glutamate -> Ammonia + N-Formyl-L-glutamate in the cytosol. FORGLUIH (EC 3.5.3.13), encoded by WP_089927302.1.
- H2O + N-Formyl-L-glutamate -> Formate + L-Glutamate + 2 H+ in the cytosol. N-Formyl-L-glutamate amidohydrolase (EC 3.5.1.68), no gene assigned.

Genes: WP_089917589.1, WP_089912080.1, WP_089927302.1, WP_089916766.1, WP_089922048.1, WP_089926066.1, WP_089927309.1, WP_089917206.1, WP_089914694.1, WP_089927801.1, WP_089907859.1, WP_089910046.1, WP_089917204.1, WP_089917190.1, WP_089917202.1, WP_089922262.1, WP_089927360.1, WP_089917185.1, WP_089912086.1, WP_089917193.1, WP_089909249.1, WP_089914940.1, WP_089927307.1